A KEGG organism pathway
Organism: Paracoccus methylovorus (Prokaryotes > Bacteria > Alphaproteobacteria > Paracoccus)
Projected from a reference pathway through KEGG orthologs, so not all of it need apply to this organism.

## Reactions
3-Hydroxy-3-(4-methylpent-3-en-1-yl)glutaryl-CoA => 7-Methyl-3-oxo-6-octenoyl-CoA. 3-Hydroxy-3-(4-methylpent-3-en-1-yl)glutaryl-CoA <=> 7-Methyl-3-oxo-6-octenoyl-CoA + Acetate (R08090, EC 4.1.3.4). Catalysed by hydroxymethylglutaryl-CoA lyase: JWJ88_16660.
7-Methyl-3-oxo-6-octenoyl-CoA => 5-Methylhex-4-enoyl-CoA. 7-Methyl-3-oxo-6-octenoyl-CoA + CoA <=> 5-Methylhex-4-enoyl-CoA + Acetyl-CoA (R08091, EC 2.3.1.16). Catalysed by acetyl-CoA acyltransferase: JWJ88_19530.
(2E)-5-Methylhexa-2,4-dienoyl-CoA => 3-Hydroxy-5-methylhex-4-enoyl-CoA. (2E)-5-Methylhexa-2,4-dienoyl-CoA + H2O <=> 3-Hydroxy-5-methylhex-4-enoyl-CoA (R08093, EC 4.2.1.17). Catalysed by 3-hydroxyacyl-CoA dehydrogenase / enoyl-CoA hydratase / 3-hydroxybutyryl-CoA epimerase: JWJ88_13325.
3-Hydroxy-5-methylhex-4-enoyl-CoA => 5-Methyl-3-oxo-4-hexenoyl-CoA. 3-Hydroxy-5-methylhex-4-enoyl-CoA + NAD+ <=> 5-Methyl-3-oxo-4-hexenoyl-CoA + NADH + H+ (R08094, EC 1.1.1.35). Catalysed by 3-hydroxyacyl-CoA dehydrogenase / enoyl-CoA hydratase / 3-hydroxybutyryl-CoA epimerase: JWJ88_13325.
5-Methyl-3-oxo-4-hexenoyl-CoA => 3-Methylcrotonyl-CoA. 5-Methyl-3-oxo-4-hexenoyl-CoA + CoA <=> 3-Methylcrotonyl-CoA + Acetyl-CoA (R08095, EC 2.3.1.16). Catalysed by acetyl-CoA acyltransferase: JWJ88_19530.
cis-2-Methyl-5-isopropylhexa-2,5-dienoyl-CoA => 3-Hydroxy-2,6-dimethyl-5-methylene-heptanoyl-CoA. cis-2-Methyl-5-isopropylhexa-2,5-dienoyl-CoA + H2O <=> 3-Hydroxy-2,6-dimethyl-5-methylene-heptanoyl-CoA (R06411, EC 4.2.1.17). Catalysed by 3-hydroxyacyl-CoA dehydrogenase / enoyl-CoA hydratase / 3-hydroxybutyryl-CoA epimerase: JWJ88_13325.
trans-2-Methyl-5-isopropylhexa-2,5-dienoyl-CoA => 3-Hydroxy-2,6-dimethyl-5-methylene-heptanoyl-CoA. trans-2-Methyl-5-isopropylhexa-2,5-dienoyl-CoA + H2O <=> 3-Hydroxy-2,6-dimethyl-5-methylene-heptanoyl-CoA (R06412, EC 4.2.1.17). Catalysed by 3-hydroxyacyl-CoA dehydrogenase / enoyl-CoA hydratase / 3-hydroxybutyryl-CoA epimerase: JWJ88_13325.

The pathway described above: Pinene, camphor and geraniol degradation - Paracoccus methylovorus
KEGG pathway pmeh00907
Class: Metabolism > Metabolism of terpenoids and polyketides
